# C5-Branched dibasic acid metabolism - Rodentibacter haemolyticus
KEGG pathway rhae00660
Organism: Rodentibacter haemolyticus (Prokaryotes > Bacteria > other Gammaproteobacteria > Rodentibacter)
The steps and any description are KEGG's general ones. This genome's genes are matched to them by orthology.
Only part of this genome's gene assignments is listed here.
Class: Metabolism > Carbohydrate metabolism

## Isoleucine biosynthesis, pyruvate => 2-oxobutanoate (module M00535, partly present)
1. Pyruvate => (R)-2-Methylmalate. Reaction R07399.
2. (R)-2-Methylmalate <=> 2-Methylmaleate. (R)-2-Methylmalate <=> 2-Methylmaleate + H2O (R03896, EC 4.2.1.35). Catalysed by 3-isopropylmalate/(R)-2-methylmalate dehydratase large subunit: leuC (IHV77_07710); 3-isopropylmalate/(R)-2-methylmalate dehydratase small subunit: leuD (IHV77_07705).
3. 2-Methylmaleate <=> D-erythro-3-Methylmalate. 2-Methylmaleate + H2O <=> D-erythro-3-Methylmalate (R03898, EC 4.2.1.35). Catalysed by 3-isopropylmalate/(R)-2-methylmalate dehydratase large subunit: leuC; 3-isopropylmalate/(R)-2-methylmalate dehydratase small subunit: leuD.
4. D-erythro-3-Methylmalate <=> 2-Oxobutanoate. 2-Oxobutanoate + CO2 + NADH + H+ <=> D-erythro-3-Methylmalate + NAD+ (R00994, EC 1.1.1.85). Catalysed by 3-isopropylmalate dehydrogenase: leuB (IHV77_07715).

## Further reactions
* Pyruvate => (S)-2-Acetolactate. (S)-2-Acetolactate + CO2 <=> 2 Pyruvate (R00226, EC 2.2.1.6). Catalysed by acetolactate synthase I/II/III large subunit: IHV77_07220, IHV77_10615; acetolactate synthase I/III small subunit: ilvN (IHV77_10620); acetolactate synthase II small subunit: ilvM (IHV77_07215).
* Itaconate <=> Itaconyl-CoA. ATP + Itaconate + CoA <=> ADP + Orthophosphate + Itaconyl-CoA (R02404, EC 6.2.1.5). Catalysed by succinyl-CoA synthetase alpha subunit: sucD (IHV77_00290); succinyl-CoA synthetase beta subunit: sucC (IHV77_00295).
